One subsystem of Path2Models BMID000000140528, a genome-scale metabolic model of Drosophila erecta: 35 reactions and 32 genes.
The model assigns no subsystems; reactions are grouped by the KEGG pathway of their KEGG reaction, so a group may be only a fragment of its pathway. Arrows are two-way because the pipeline did not curate directions.

- acetoacetate + succinyl-CoA(5-) ⇌ acetoacetyl-CoA(4-) + succinate(2-) in the intracellular. succinyl-CoA:acetoacetate CoA-transferase (EC 2.8.3.5), encoded by SCOT. KEGG R00410.
- CoA + acetoacetyl-CoA(4-) ⇌ 2 acetyl-CoA(4-) in the intracellular. Acetyl-CoA:acetyl-CoA C-acetyltransferase (EC 2.3.1.16, 2.3.1.9), encoded by Acat2 or Acat1. KEGG R00238.
- H(+) + CoA + (3S)-3-hydroxy-3-methylglutaryl-CoA(5-) ⇌ acetoacetyl-CoA(4-) + H2O + acetyl-CoA(4-) in the intracellular. acetyl-CoA:acetoacetyl-CoA C-acetyltransferase (thioester-hydrolysing, carboxymethyl-forming) (EC 2.3.3.10, 4.1.3.5), encoded by LOC6548682. KEGG R01978.
- acetoacetate + acetyl-CoA(4-) ⇌ (3S)-3-hydroxy-3-methylglutaryl-CoA(5-) in the intracellular. (S)-3-hydroxy-3-methylglutaryl-CoA acetoacetate-lyase (acetyl-CoA-forming) (EC 4.1.3.4), encoded by LOC6542007. KEGG R01360.
- H2O + 3-methylglutaconyl-CoA ⇌ (3S)-3-hydroxy-3-methylglutaryl-CoA(5-) in the intracellular. (S)-3-Hydroxy-3-methylglutaryl-CoA hydro-lyase (trans-3-methylglutaconyl-CoA-forming) (EC 4.2.1.18), encoded by LOC6546713. KEGG R02085.
- CoA + 2-methylacetoacetyl-CoA(4-) ⇌ acetyl-CoA(4-) + propionyl-CoA(4-) in the intracellular. acetyl-CoA:propanoyl-CoA 2-C-acetyltransferase (EC 2.3.1.16, 2.3.1.9), encoded by yip2 or Mtpbeta. KEGG R00927.
- CoA + NAD(+) + (S)-methylmalonate semialdehyde ⇌ NADH(2-) + CO(2) + propionyl-CoA(4-) in the intracellular. (S)-Methylmalonate semialdehyde:NAD+ oxidoreductase (CoA-propanoylating) (EC 1.2.1.27), encoded by LOC6555667. KEGG R00935.
- 2 H(+) + (S)-3-methyl-2-oxovalerate + Thiamine diphosphate ⇌ CO(2) + 2-Methyl-1-hydroxybutyl-TPP in the intracellular. R07603 (EC 1.2.4.4), encoded by BckdhA or BckdhB. KEGG R07603.
- H(+) + [Dihydrolipoyllysine-residue (2-methylpropanoyl)transferase] S-(2-methylbutanoyl)dihydrolipoyllysine + Thiamine diphosphate ⇌ 2-Methyl-1-hydroxybutyl-TPP + Enzyme N6-(lipoyl)lysine in the intracellular. R07604 (EC 1.2.4.4), encoded by BckdhA or BckdhB. KEGG R07604.
- H(+) + NADH(2-) + Enzyme N6-(lipoyl)lysine ⇌ dihydrolipoylprotein + NAD(+) in the intracellular. enzyme N6-(dihydrolipoyl)lysine:NAD+ oxidoreductase (EC 1.8.1.4), encoded by LOC6546358 or Nc73EF or LOC6545608 or LOC6551808. KEGG R07618.
- dihydrolipoylprotein + 2-methylbutanoyl-CoA ⇌ CoA + [Dihydrolipoyllysine-residue (2-methylpropanoyl)transferase] S-(2-methylbutanoyl)dihydrolipoyllysine in the intracellular. (S)-2-methylbutanoyl-CoA:enzyme N6-(dihydrolipoyl)lysine S-(2-methylbutanoyl)transferase (EC 2.3.1.168), encoded by Dbct. KEGG R03174.
- dihydrolipoylprotein + isobutyryl-CoA ⇌ CoA + [Dihydrolipoyllysine-residue (2-methylpropanoyl)transferase] S-(2-methylpropanoyl)dihydrolipoyllysine in the intracellular. 2-methylpropanoyl-CoA:enzyme N6-(dihydrolipoyl)lysine S-(2-methylpropanoyl)transferase (EC 2.3.1.168), encoded by Dbct. KEGG R02662.
- H(+) + [Dihydrolipoyllysine-residue (2-methylpropanoyl)transferase] S-(2-methylpropanoyl)dihydrolipoyllysine + Thiamine diphosphate ⇌ 2-Methyl-1-hydroxypropyl-TPP + Enzyme N6-(lipoyl)lysine in the intracellular. R07600 (EC 1.2.4.4), encoded by BckdhA or BckdhB. KEGG R07600.
- 2 H(+) + 3-methyl-2-oxobutanoate + Thiamine diphosphate ⇌ CO(2) + 2-Methyl-1-hydroxypropyl-TPP in the intracellular. R07599 (EC 1.2.4.4), encoded by BckdhA or BckdhB. KEGG R07599.
- 2 H(+) + 4-methyl-2-oxopentanoate + Thiamine diphosphate ⇌ CO(2) + 3-Methyl-1-hydroxybutyl-TPP in the intracellular. R07601 (EC 1.2.4.4), encoded by BckdhA or BckdhB. KEGG R07601.
- H(+) + [Dihydrolipoyllysine-residue (2-methylpropanoyl)transferase] S-(3-methylbutanoyl)dihydrolipoyllysine + Thiamine diphosphate ⇌ 3-Methyl-1-hydroxybutyl-TPP + Enzyme N6-(lipoyl)lysine in the intracellular. R07602 (EC 1.2.4.4), encoded by BckdhA or BckdhB. KEGG R07602.
- dihydrolipoylprotein + isovaleryl-CoA ⇌ CoA + [Dihydrolipoyllysine-residue (2-methylpropanoyl)transferase] S-(3-methylbutanoyl)dihydrolipoyllysine in the intracellular. 3-methylbutanoyl-CoA:enzyme N6-(dihydrolipoyl)lysine S-(3-methylbutanoyl)transferase (EC 2.3.1.168), encoded by Dbct. KEGG R04097.
- H2O + NAD(+) + (S)-methylmalonate semialdehyde ⇌ 2 H(+) + NADH(2-) + methylmalonate(2-) in the intracellular. (S)-Methylmalonate semialdehyde:NAD+ oxidoreductase (EC 1.2.1.3), encoded by LOC6555046 or Aldh7A1 or Aldh. KEGG R03869.
- H(+) + NADH(2-) + 2-methylacetoacetyl-CoA(4-) ⇌ (2S,3S)-3-hydroxy-2-methylbutanoyl-CoA(4-) + NAD(+) in the intracellular. (2S,3S)-3-hydroxy-2-methylbutanoyl-CoA:NAD+ oxidoreductase (EC 1.1.1.178, 1.1.1.35), encoded by scu. KEGG R04203.
- H2O + 2-methylbut-2-enoyl-CoA ⇌ (2S,3S)-3-hydroxy-2-methylbutanoyl-CoA(4-) in the intracellular. (2S,3S)-3-Hydroxy-2-methylbutanoyl-CoA hydro-liase (EC 4.2.1.17), encoded by Echs1 or Mtpalpha. KEGG R04204.
- 3-hydroxy-2-isobutyrate + NAD(+) ⇌ H(+) + NADH(2-) + (S)-methylmalonate semialdehyde in the intracellular. 3-Hydroxy-2-methylpropanoate:NAD+ oxidoreductase (EC 1.1.1.31, 1.1.1.35), encoded by LOC6547189. KEGG R05066.
- 2-oxoglutarate + (S)-3-aminoisobutyric acid zwitterion ⇌ L-glutamate + (S)-methylmalonate semialdehyde in the intracellular. L-3-amino-isobutanoate:2-oxoglutarate aminotransferase (EC 2.6.1.22), encoded by Gabat. KEGG R04188.
- 3-methyl-2-oxobutanoate + L-glutamate ⇌ L-valine zwitterion + 2-oxoglutarate in the intracellular. L-Valine:2-oxoglutarate aminotransferase (EC 2.6.1.42, 2.6.1.6), encoded by Bcat. KEGG R01214.
- 2-oxoglutarate + L-isoleucine zwitterion ⇌ (S)-3-methyl-2-oxovalerate + L-glutamate in the intracellular. L-Isoleucine:2-oxoglutarate aminotransferase (EC 2.6.1.42, 2.6.1.67), encoded by Bcat. KEGG R02199.
- H2O + L-isoleucine zwitterion + dioxygen ⇌ NH4(+) + hydrogen peroxide + (S)-3-methyl-2-oxovalerate in the intracellular. L-Isoleucine:oxygen oxidoreductase (deaminating) (EC 1.4.3.2), encoded by Bcat. KEGG R02197.
- H(+) + NADH(2-) + NH4(+) + 4-methyl-2-oxopentanoate ⇌ L-leucine zwitterion + H2O + NAD(+) in the intracellular. L-leucine:NAD+ oxidoreductase (deaminating) (EC 1.4.1.9), encoded by Bcat. KEGG R01088.
- 4-methyl-2-oxopentanoate + L-glutamate ⇌ L-leucine zwitterion + 2-oxoglutarate in the intracellular. L-Leucine:2-oxoglutarate aminotransferase (EC 2.6.1.42, 2.6.1.6, 2.6.1.67), encoded by Bcat. KEGG R01090.
- H(+) + NADH(2-) + NH4(+) + 3-methyl-2-oxobutanoate ⇌ L-valine zwitterion + H2O + NAD(+) in the intracellular. L-Valine:NAD+ oxidoreductase(deaminating) (EC 1.4.1.23, 1.4.1.9), encoded by Bcat. KEGG R01434.
- H(+) + ADP + phosphate + 3-methylglutaconyl-CoA ⇌ ATP + 3-methylbut-2-enoyl-CoA + bicarbonate in the intracellular. 3-Methylcrotonoyl-CoA:carbon-dioxide ligase (ADP-forming) (EC 6.4.1.4), encoded by Mccc1 or Mccc2. KEGG R04138.
- H2O + 3-methylbut-2-enoyl-CoA ⇌ 3-hydroxyisovaleryl-CoA in the intracellular. 3-Hydroxyisopentyl-CoA hydro-lyase (EC 4.2.1.17), encoded by Echs1 or Mtpalpha. KEGG R04137.
- H(+) + isovaleryl-CoA + FAD ⇌ H(+) + FADH2 + 3-methylbut-2-enoyl-CoA in the intracellular. 3-methylbutanoyl-CoA:(acceptor) 2,3-oxidoreductase (EC 1.3.8.4, 1.3.8.7, 1.3.99.10, 1.3.99.3), encoded by LOC6545868 or Mcad. KEGG R04095.
- AH2 + methacrylyl-CoA ⇌ isobutyryl-CoA + an oxidized electron acceptor in the intracellular. 2-methylpropanoyl-CoA:(acceptor) 2,3-oxidoreductase (EC 1.3.8.1, 1.3.8.7, 1.3.99.-, 1.3.99.12), encoded by LOC6545091 or Mcad or Arc42. KEGG R02661.
- AH2 + 2-methylbut-2-enoyl-CoA ⇌ 2-methylbutanoyl-CoA + an oxidized electron acceptor in the intracellular. (S)-2-methylbutanoyl-CoA:acceptor 2,3-oxidoreductase (EC 1.3.8.1, 1.3.8.7, 1.3.99.12, 1.3.99.2, 1.3.99.3), encoded by LOC6545091 or Mcad or Arc42. KEGG R03172.
- H2O + methacrylyl-CoA ⇌ (S)-3-hydroxyisobutyryl-CoA in the intracellular. (S)-3-Hydroxyisobutyryl-CoA hydro-lyase (EC 4.2.1.17), encoded by Echs1 or Mtpalpha. KEGG R04224.
- H2O + (S)-3-hydroxyisobutyryl-CoA ⇌ H(+) + CoA + 3-hydroxy-2-isobutyrate in the intracellular. (S)-3-Hydroxyisobutyryl-CoA hydrolase (EC 3.1.2.4), encoded by Hibch. KEGG R05064.

Subsystem: Valine, leucine and isoleucine degradation